Targeting YAP in pancreatic ductal adenocarcinoma (PDAC)
Organism: Rattus norvegicus. WikiPathways WP5495.
This pathway was inferred from Homo sapiens pathway WP5495.gpml (WP5495_r140920) with a 92.0% conversion rate.
Classified as: drug pathway; pancreatic ductal adenocarcinoma; pancreatic ductal cell

"Targeting YAP for PDAC therapy. There are several strategies for targeting YAP in PDAC. Statin-mediated inhibition of HMG-CoA reductase in the mevalonate pathway reduces the geranylgeranylation and membrane localization of Rho GTPases, restricting YAP nuclear accumulation and thus its activity. Verteporfin and VGLL4-mimicking peptides disrupt the interaction between YAP and TEAD, inhibiting YAP-induced transcription. Metformin activates AMPK, which inhibits YAP both directly and by activating LATS kinases. BET inhibitors oppose the transcription of YAP-regulated genes. Neratinib increases the phosphorylation of LATS1 and YAP, causing YAP cytosolic accumulation and degradation." Based on Figure F5 in https://pubmed.ncbi.nlm.nih.gov/33408779/.  Derived from PFOCR, https://pfocr.wikipathways.org/figures/PMC7778590__thnov11p1753g005.html.

Steps of the pathway (the order is not curated; it follows the arrows of the diagram):
1. (Atorvastatin, Fluvastatin, Lovastatin, Pitavastatin, Pravastatin, Rosuvastatin, Simvastatin) inhibits Hmgcr
2. Metformin leads to (Prkaa1, Prkaa2, Prkab1, Prkab2, Prkag1, Prkag2, Prkag3)
3. Stk3:Stk4:Sav1 complex leads to Lats1:Lats2:Mob1a complex
4. Lats1:Lats2:Mob1a complex leads to Yap1
5. Yap1 leads to Yap1 [nucleus]
6. Yap1 [nucleus] binds Tead1:Tead2:Tead3:Tead4 complex
7. Tead1:Tead2:Tead3:Tead4 complex -> (Ccn2, Ccn1) (transcription/translation)
8. (Ccn2, Ccn1) leads to (Cell growth, Cell proliferation, Cell survival)
9. HMG-CoA leads to Mevalonic acid
10. Mevalonic acid leads to (Rho, Rhod, Rhoa, RHOB, RHOC)
11. (Rho, Rhod, Rhoa, RHOB, RHOC) leads to Yap1 (dashed line)
12. Neratinib inhibits Yap1
13. (Verteporfin, VGLL4-mimicking peptides) inhibits Yap1 [nucleus]
14. JQ1 inhibits Tead1:Tead2:Tead3:Tead4 complex

Gene products (26): Stk3, Stk4, Sav1, Lats1, Lats2, Prkaa1, Prkaa2, Prkab1, Prkab2, Prkag1, Prkag2, Prkag3, Yap1, Rho, Rhod, Rhoa, Rhob, Rhoc, Mob1a, Hmgcr, Tead1, Tead2, Tead3, Tead4, Ccn2, Ccn1

Small molecules: JQ1, Neratinib (CHEBI:61397), Verteporfin (CHEBI:32293), VGLL4-mimicking peptides, Atorvastatin (CHEBI:39548), Fluvastatin (CHEBI:38561), Lovastatin (CHEBI:40303), Pitavastatin (CHEBI:32020), Pravastatin (CHEBI:63618), Rosuvastatin (CHEBI:38545), Simvastatin (CHEBI:9150), HMG-CoA (CHEBI:15467), Mevalonic acid (CHEBI:25351), Metformin (CHEBI:6801)

Linked pathways: Mevalonate pathway
Diagram labels: Pancreatic ductal adenocarcinoma cell; Statins; AMPK; BET inhibitors; Nucleus; TEAD
Notes on components:
- Hmgcr: "HMG-CoA reductase" originally
References:
- Mao W et al. (2021) YAP in pancreatic cancer: oncogenic role and therapeutic strategy. Theranostics. PMID 33408779